# ABC transporters - Chlorobium limicola
KEGG pathway cli02010
Organism: Chlorobium limicola (Prokaryotes > Bacteria > Chlorobiota > Chlorobium)
The steps and any description are KEGG's general ones. This genome's genes are matched to them by orthology.
Class: Environmental Information Processing > Membrane transport

The ATP-binding cassette (ABC) transporters form one of the largest known protein families, and are widespread in bacteria, archaea, and eukaryotes. They couple ATP hydrolysis to active transport of a wide variety of substrates such as ions, sugars, lipids, sterols, peptides, proteins, and drugs. The structure of a prokaryotic ABC transporter usually consists of three components; typically two integral membrane proteins each having six transmembrane segments, two peripheral proteins that bind and hydrolyze ATP, and a periplasmic (or lipoprotein) substrate-binding protein. Many of the genes for the three components form operons as in fact observed in many bacterial and archaeal genomes. On the other hand, in a typical eukaryotic ABC transporter, the membrane spanning protein and the ATP-binding protein are fused, forming a multi-domain protein with the membrane-spanning domain (MSD) and the nucleotide-binding domain (NBD).

## Interactions and regulation (reference wiring, genes placed by orthology)
* Orthophosphate is linked to the complex of Clim_1617 [pstB]/Clim_0379 [pstB] + Clim_1618 [pstA]/Clim_0378 [pstA] + Clim_1619 [pstC]/Clim_0377 [pstC] + Clim_1620 [pstS]/Clim_1621 [pstS]/Clim_0376 [pstS] (relation type not given).
* Molybdate is linked to the complex of Clim_0371 [modC] + Clim_0674 [modB]/Clim_0372 [modB] + Clim_0675 [modA]/Clim_0374 [modA] (relation type not given).
* Lipoprotein is linked to the complex of Clim_1685 [lolD]/Clim_2018 [lolD] + Clim_0317 [lolC_E_F]/Clim_1242 [lolC_E_F]/Clim_1241 [lolC_E_F] (relation type not given).
* Lipopolysaccharide is linked to the complex of Clim_2117 [lptB] + Clim_0409 [lptG] + Clim_1627 [lptF] (relation type not given).
* Phospholipid is linked to the complex of Clim_1738 [mlaF] + Clim_1737 [mlaE] + Clim_1739 [mlaD] (relation type not given).
* Adenosine/Inosine/Uridine is linked to the complex of Clim_1268 [bmpA] + Clim_0458 [nupC] + Clim_1108 [nupA] (relation type not given).
* Zinc cation is linked to the complex of Clim_2316 [znuC] + Clim_2315 [znuB] + Clim_2317 [znuA] (relation type not given).
* Cobalt ion is linked to the complex of Clim_1062 [cbiQ]/Clim_2006 [cbiQ] + Clim_1060 [cbiM]/Clim_2005 [cbiM] + Clim_1063 [cbiO]/Clim_2007 [cbiO] + Clim_1061 [cbiN] (relation type not given).
* Nickel is linked to the complex of Clim_1062 [cbiQ]/Clim_2006 [cbiQ] + Clim_1060 [cbiM]/Clim_2005 [cbiM] + Clim_1063 [cbiO]/Clim_2007 [cbiO] (relation type not given).

## Genes
* Clim_0675: molybdenum ABC transporter, periplasmic molybdate-binding protein [K02020]
* Clim_0374: molybdenum ABC transporter, periplasmic molybdate-binding protein [K02020]
* Clim_0674: binding-protein-dependent transport systems inner membrane component [K02018]
* Clim_0372: molybdate ABC transporter, inner membrane subunit [K02018]
* Clim_0371: ABC transporter related [K02017; EC 7.3.2.5]
* Clim_1739: Mammalian cell entry related domain protein [K02067]
* Clim_1737: protein of unknown function DUF140 [K02066]
* Clim_1738: ABC transporter related [K02065]
* Clim_1268: basic membrane lipoprotein [K07335]
* Clim_0458: inner-membrane translocator [K23536]
* Clim_1108: ABC transporter related [K23537]
* Clim_1620: phosphate binding protein [K02040]
* Clim_1621: phosphate binding protein [K02040]
* Clim_0376: periplasmic phosphate binding protein [K02040]
* Clim_1619: phosphate ABC transporter, inner membrane subunit PstC [K02037]
* Clim_0377: phosphate ABC transporter, inner membrane subunit PstC [K02037]
* Clim_1618: phosphate ABC transporter, inner membrane subunit PstA [K02038]
* Clim_0378: phosphate ABC transporter, inner membrane subunit PstA [K02038]
* Clim_1617: phosphate ABC transporter, ATPase subunit [K02036; EC 7.3.2.1]
* Clim_0379: phosphate ABC transporter, ATPase subunit [K02036; EC 7.3.2.1]
* Clim_2317: periplasmic solute binding protein [K09815]
* Clim_2315: ABC-3 protein [K09816]
* Clim_2316: ABC transporter related [K09817; EC 7.2.2.20]
* Clim_1061: cobalt transport protein [K02009]
* Clim_1060: cobalamin biosynthesis protein CbiM [K02007]
* Clim_2005: cobalamin (vitamin B12) biosynthesis CbiM protein [K02007]
* Clim_1062: cobalt ABC transporter, inner membrane subunit CbiQ [K02008]
* Clim_2006: cobalt ABC transporter, inner membrane subunit CbiQ [K02008]
* Clim_1063: cobalt ABC transporter, ATPase subunit [K02006]
* Clim_2007: ABC transporter related [K02006]
* Clim_0317: protein of unknown function DUF214 [K09808]
* Clim_1242: protein of unknown function DUF214 [K09808]
* Clim_1241: protein of unknown function DUF214 [K09808]
* Clim_1685: ABC transporter related [K09810; EC 7.6.2.-]
* Clim_2018: ABC transporter related [K09810; EC 7.6.2.-]
* Clim_1627: permease YjgP/YjgQ family protein [K07091]
* Clim_0409: permease YjgP/YjgQ family protein [K11720]
* Clim_2117: ABC transporter related [K06861; EC 7.5.2.5]
* Clim_1769: protein of unknown function DUF214 [K09811]
* Clim_0540: ABC transporter related [K09812]
* Clim_0272: ABC transporter related [K11085; EC 7.5.2.6]
* Clim_1706: ABC transporter related [K18889]
* Clim_0318: ABC transporter related [K18890]
* Clim_1659: cyclic nucleotide-regulated ABC bacteriocin/lantibiotic exporter [K11004]
* Clim_2275: ABC transporter related [K12541]
* Clim_0661: ABC transporter, CydDC cysteine exporter (CydDC-E) family, permease/ATP-binding protein CydC [K16012]
* Clim_1944: ABC transporter related [K05685; EC 7.6.2.-]
